choline biosynthesis III

Organism: Oryza barthii
Source: ObarthiiCyc enzyme list, placed on PMN pathways by enzyme name (computationally predicted pathway/genome database)

Identifier: PWY-3561
Pathway class: Choline Biosynthesis
Part of: superpathway of choline biosynthesis
Evidence in the reference record: computational

Summary (from the reference record of this pathway):
General information: Choline is a fundamental metabolite in plants because of its contribution to the synthesis of the membrane phospholipid phosphatidylcholine, which accounts for 40 to 60% of lipids in non-plastid plant membranes [PMID 12215503]. Choline is also a precursor for the formation of glycine betaine (glycine betaine biosynthesis III (plants)) in certain plants such as spinach, where this osmoprotectant is accumulated and confers also tolerance to salinity, drought, and other environmental stresses. In addition choline has been recognized as an essential nutrient for humans [PMID 11481443]. The choline biosynthetic pathway enables plants to decouple choline synthesis from lipid metabolism (Kennedy pathway - diacylglycerol and triacylglycerol biosynthesis) and provides them with the metabolic flexibility to adapt to environmental conditions where large and variable amounts of choline are beneficial for survival [PMID 11461929]. Pathway information: The first step in choline biosynthesis is the direct decarboxylation of serine to ethanolamine [PMID 11461929], which is catalyzed by a serine decarboxylase unique to plants [PMID 14634155]. Ethanolamine is widely recognized as the entrance compound to choline biosynthesis. The pathway variant displayed (nucleotide pathway) represents the biosynthetic route as found in diverse plant families. The synthesis of choline from ethanolamine may take place at three parallel pathways, where three consecutive N-methylation steps are carried out either on free-bases, phospho-bases [PMID 10799484], phosphatidyl-bases [PMID 11481443] or a mixture of the latter. The synthesis of intermediates on both the phospho-base and phosphatidyl-base level includes the nucleotide pathway via CDP-phosphoaminoalcohol and the methylation pathway. However, it has been pointed out that the synthesis of phosphatidylethanolamine and phosphatidylcholine is characterized by a high degree of interaction and furcation on the various levels of arising intermediates. Consequently, it has been assumed that the reactions embedded in the nucleotide and methylation pathways may be two characteristics of one overall phosphoaminoalcohol pathway for the formation of phosphatidylcholine in plants. The release of choline from the different pathway levels is also species-specific. Phosphocholine can either be directly dephosphorylated to release choline as observed in spinach [PMID 12232019] or incorporated into phosphatidylcholine with the subsequent release of choline, as in tobacco [PMID 10806254]. The latter reaction has been shown to be specifically catalyzed by phospholipase D (phospholipases) in castor bean [PMID 8051126]. Although a well-defined physiological role of phospholipase D (PLD) still await further research, progress has been made to assign some members of the heterogeneous family of PLD's to distinct cellular functions. The remaining enzymes involved in this pathway, phosphoaminoalcohol cytidylyltransferase and CDP-aminoalcohol phosphotransferase, cover a broader spectrum of substrates. This may be beneficial to process the heterogeneous mixture of possible substrates but it also indicates that the pathway flux is probably controlled more upstream.

Reaction steps:
1. H+ + phosphocholine + CTP => CDP-choline + diphosphate (EC 2.7.7.15; 2.7.7.15-RXN)
   enzyme: CTP:phosphocholine cytidylyltransferase, encoded by OBART08G03750, OBART02G05560, OBART10G19720
2. a 1,2-diacyl-sn-glycerol + CDP-choline => a phosphatidylcholine + CMP + H+ (EC 2.7.8.2; RXN-5781)
   enzyme: diacylglycerol cholinephosphotransferase, encoded by OBART06G20520, OBART06G06580, OBART02G01480
3. a phosphatidylcholine + H2O => a phosphatidate + choline + H+ (EC 3.1.4.4; PHOSCHOL-RXN)
   enzyme: phosphatidylcholine cholineesterase, encoded by OBART06G20380, OBART06G20390, OBART03G01490, OBART06G22930, OBART08G13900, OBART08G13910, OBART03G20090, OBART03G40410, OBART05G04940, OBART09G10550, OBART01G04700, OBART07G09490, OBART05G11280, OBART01G12900, OBART09G18270, OBART05G13250, OBART02G01520, OBART10G16320

Genes (24): OBART08G03750, OBART02G05560, OBART10G19720, OBART06G20520, OBART06G06580, OBART02G01480, OBART06G20380, OBART06G20390, OBART03G01490, OBART06G22930, OBART08G13900, OBART08G13910, OBART03G20090, OBART03G40410, OBART05G04940, OBART09G10550, OBART01G04700, OBART07G09490, OBART05G11280, OBART01G12900, OBART09G18270, OBART05G13250, OBART02G01520, OBART10G16320
